Organism: Mucilaginibacter pineti. Proteins placed by automatic annotation (unreviewed entries).

Sub-pathway: dUMP from dCTP (dUTP route)
Step 2 of 2: dUTP diphosphatase (EC 3.6.1.23). Genes: dut (SAMN05216464_11655, A0A1G7KAZ8)
  dUTP + H2O = dUMP + diphosphate + H(+) [RHEA:10248]

Pathway: dUMP biosynthesis (pyrimidine metabolism) in Mucilaginibacter pineti.
